Organism: Botrytis fragariae. Proteins placed by automatic annotation (unreviewed entries).

Sub-pathway: (S)-malate from isocitrate
Step 2 of 2: malate synthase (EC 2.3.3.9). Genes: Bfra_008519 (A0A8H6EI85)
  glyoxylate + acetyl-CoA + H2O = (S)-malate + CoA + H(+) [RHEA:18181]

Pathway: glyoxylate cycle (carbohydrate metabolism) in Botrytis fragariae.
